Organism: Aquicella lusitana. Proteins placed by automatic annotation (unreviewed entries).

Sub-pathway: 7,8-dihydroneopterin triphosphate from GTP
Step 1 of 1: GTP cyclohydrolase I (EC 3.5.4.16). Genes: folE (C8D86_11511, A0A370GF21)
  GTP + H2O = 7,8-dihydroneopterin 3'-triphosphate + formate + H(+) [RHEA:17473]

Pathway: 7,8-dihydroneopterin triphosphate biosynthesis (cofactor biosynthesis) in Aquicella lusitana.
